Tricarboxylic acid cycle in Avrilella dinanensis

Class: Carbohydrate metabolism. Proteins placed by automatic annotation (unreviewed entries).

Sub-pathway: (S)-malate from fumarate
Step 1 of 1: fumarate hydratase (EC 4.2.1.2). Genes: fumC (CDL10_04650, A0A2M9R4U9)
  (S)-malate = fumarate + H2O [RHEA:12460]

Sub-pathway: oxaloacetate from (S)-malate (quinone route)
Step 1 of 1: malate dehydrogenase (quinone) (EC 1.1.5.4). Genes: mqo (CDL10_08345, A0A2M9R6S2)
  (S)-malate + a quinone = a quinol + oxaloacetate [RHEA:46012]

Sub-pathway: isocitrate from oxaloacetate
Step 1 of 2: citrate synthase (unknown stereospecificity) (EC 2.3.3.16); citrate (Si)-synthase (EC 2.3.3.1). Genes: CDL10_01855 (A0A2M9R3F7)
  oxaloacetate + acetyl-CoA + H2O = citrate + CoA + H(+) [RHEA:16845]
Step 2 of 2: aconitate hydratase (EC 4.2.1.3). Genes: CDL10_03905 (A0A2M9R4G2)
  citrate = D-threo-isocitrate [RHEA:10336]

Sub-pathway: succinate from succinyl-CoA (ligase route)
Step 1 of 1: succinate--CoA ligase (ADP-forming) (EC 6.2.1.5); succinate--CoA ligase (GDP-forming) (EC 6.2.1.4). Genes: sucD (CDL10_07805, A0A2M9R6F3), sucC (CDL10_08430, A0A2M9R710)
  succinate + ATP + CoA = succinyl-CoA + ADP + phosphate [RHEA:17661]
  GTP + succinate + CoA = succinyl-CoA + GDP + phosphate [RHEA:22120]
